Organism: Rattus norvegicus (translated from human by orthology)
Modification: phosphorylation
Evidence: text mining, prediction, high-throughput screens or automatic expansion of pathway diagrams; not curated as such by hand; the effect may be indirect

Proteins and sites reported downstream:
Egfr: Thr679 [REACH, Sparser; PMID 31597954, 32676513]

Upstream protein: Hunk